Lipopolysaccharide Biosynthesis / Recycling in Halioglobus pacificus RR3 57
Subsystem of EMBL GEMs Halioglobus pacificus RR3 57, a genome-scale metabolic model of Halioglobus pacificus RR3 57. It holds 43 reactions and 21 genes.
The model file names no subsystems; reactions are grouped by the subsystem or pathway that their identifiers have in BiGG, VMH, KEGG or MetaCyc, so a group may be only a fragment of its pathway.

reaction | equation | compartment | EC | gene rule | PMID
KDOPS: 3-deoxy -D-manno-octulosonic -acid 8-phosphate synthase | D-Arabinose 5-phosphate + H2O + Phosphoenolpyruvate -> 3-Deoxy-D-manno-octulosonate 8-phosphate + Phosphate | cytosol | 2.5.1.55 | WP_076001593.1 | -
KDOPP: 3-deoxy-manno-octulosonate-8-phosphatase | H2O + 3-Deoxy-D-manno-octulosonate 8-phosphate -> 3-Deoxy-D-manno-2-octulosonate + Phosphate | cytosol | 3.1.3.45 | WP_075998592.1 | -
KDOCT2: 3-deoxy-manno-octulosonate cytidylyltransferase | CTP + 3-Deoxy-D-manno-2-octulosonate -> CMP-3-deoxy-D-manno-octulosonate + Diphosphate | cytosol | 2.7.7.38 | WP_076001044.1 | -
MOAT: 3-deoxy-D-manno-octulosonic acid transferase | CMP-3-deoxy-D-manno-octulosonate + 2,3,2'3'-Tetrakis(beta-hydroxymyristoyl)-D-glucosaminyl-1,6-beta-D-glucosamine 1,4'-bisphosphate -> CMP + H+ + KDO-lipid IV(A) | cytosol | 2.4.99.12 | WP_076002182.1 | -
MOAT2: 3-deoxy-D-manno-octulosonic acid transferase | CMP-3-deoxy-D-manno-octulosonate + KDO-lipid IV(A) -> CMP + H+ + KDO(2)-lipid IV(A) | cytosol | 2.4.99.13 | WP_076002182.1 | -
EDTXS1: Endotoxin Synthesis (lauroyl transferase) | Dodecanoyl-ACP (n-C12:0ACP) + KDO(2)-lipid IV(A) -> Acyl carrier protein + KDO(2)-lipid IV(A) with laurate | cytosol | 2.3.1.241 | WP_075999727.1 | -
UAGAAT: UDP-N-acetylglucosamine acyltransferase | (R)-3-Hydroxytetradecanoyl-[acyl-carrier protein] + UDP-N-acetyl-D-glucosamine <-> Acyl carrier protein + UDP-3-O-(3-hydroxytetradecanoyl)-N-acetylglucosamine | cytosol | 2.3.1.129 | WP_076000401.1 or (WP_076000401.1 and WP_076001277.1) | -
UHGADA: UDP-3-O-acetylglucosamine deacetylase | H2O + UDP-3-O-(3-hydroxytetradecanoyl)-N-acetylglucosamine -> Acetate + UDP-3-O-(3-hydroxytetradecanoyl)-D-glucosamine | cytosol | 3.5.1.108 | WP_076000417.1 | -
U23GAAT: UDP-3-O-(3-hydroxymyristoyl)glucosamine acyltransferase | (R)-3-Hydroxytetradecanoyl-[acyl-carrier protein] + UDP-3-O-(3-hydroxytetradecanoyl)-D-glucosamine -> Acyl carrier protein + H+ + UDP-2,3-bis(3-hydroxytetradecanoyl)glucosamine | cytosol | 2.3.1.191 | WP_084180009.1 | -
LPADSS: Lipid A disaccaride synthase | 2,3-Bis(3-hydroxytetradecanoyl)-beta-D-glucosaminyl 1-phosphate + UDP-2,3-bis(3-hydroxytetradecanoyl)glucosamine -> H+ + Lipid A Disaccharide + UDP | cytosol | 2.4.1.182 | WP_076000402.1 | -
TDSK: Tetraacyldisaccharide 4'kinase | ATP + Lipid A Disaccharide -> ADP + H+ + 2,3,2'3'-Tetrakis(beta-hydroxymyristoyl)-D-glucosaminyl-1,6-beta-D-glucosamine 1,4'-bisphosphate | cytosol | 2.7.1.130 | WP_076001043.1 | -
USHD: UDP-sugar hydrolase | H2O + UDP-2,3-bis(3-hydroxytetradecanoyl)glucosamine -> 2 H+ + 2,3-Bis(3-hydroxytetradecanoyl)-beta-D-glucosaminyl 1-phosphate + UMP | cytosol | 3.6.1.54 | WP_076000992.1 | -
EDTXS2: Endotoxin Synthesis (myristoyl transferase) | KDO(2)-lipid IV(A) with laurate + Myristoyl-ACP (n-C14:0ACP) -> Acyl carrier protein + KDO(2)-lipid (A) | cytosol | 2.3.1.243 | - | -
HEPT1: Heptosyltransferase I (LPS core synthesis) | ADP-L-glycero-D-manno-heptose + KDO(2)-lipid (A) -> ADP + H+ + Heptosyl-kdo2-lipidA | cytosol | 2.4 | WP_075999688.1 | -
HEPT2: Heptosyltransferase II (LPS core synthesis) | ADP-L-glycero-D-manno-heptose + Heptosyl-kdo2-lipidA -> ADP + H+ + Heptosyl-heptosyl-kdo2-lipidA | cytosol | 2 | WP_084179535.1 | -
HEPK1: LPS heptose kinase I (LPS core synthesis) | ATP + Heptosyl-heptosyl-kdo2-lipidA -> ADP + H+ + Phospho-heptosyl-heptosyl-kdo2-lipidA | cytosol | - | - | -
HEPT3: Heptosyltransferase III (LPS core synthesis) | ADP-L-glycero-D-manno-heptose + Phospho-heptosyl-heptosyl-kdo2-lipidA -> ADP + H+ + Heptosyl-phospho-heptosyl-heptosyl-kdo2-lipidA | cytosol | - | - | -
HEPK2: LPS heptose kinase II (LPS core synthesis) | ATP + Heptosyl-phospho-heptosyl-heptosyl-kdo2-lipidA -> ADP + H+ + Phospho-heptosyl-phospho-heptosyl-heptosyl-kdo2-lipidA | cytosol | - | - | -
MOAT3C: 3-deoxy-D-manno-octulosonic acid transferase III (LPS core biosynthesis) | CMP-3-deoxy-D-manno-octulosonate + Phospho-heptosyl-phospho-heptosyl-heptosyl-kdo2-lipidA -> CMP + H+ + Kdo-phospho-heptosyl-phospho-heptosyl-heptosyl-kdo2-lipidA | cytosol | - | - | -
RHAT1: Rhamnosyltransferase I (LPS core biosynthesis) | DTDP-L-rhamnose + Kdo-phospho-heptosyl-phospho-heptosyl-heptosyl-kdo2-lipidA -> DTDP + H+ + Inner core oligosaccharide lipid A (E coli) | cytosol | - | - | -
GLCTR1: Glucosyltransferase I (LPS core synthesis) | Inner core oligosaccharide lipid A (E coli) + UDPglucose -> Glucosyl-inner core oligosaccharide lipid A + H+ + UDP | cytosol | - | WP_075999687.1 | -
GALT1: Galactosyltransferase I (LPS core synthesis) | Glucosyl-inner core oligosaccharide lipid A + UDPglucose -> Galactosyl-glucosyl-inner core oligosaccharide lipid A + H+ + UDP | cytosol | - | - | -
GLCTR2: Glucosyltransferase II (LPS core synthesis) | Galactosyl-glucosyl-inner core oligosaccharide lipid A + UDPglucose -> Glucosyl-galactosyl-glucosyl-inner core oligosaccharide lipid A + H+ + UDP | cytosol | - | - | -
GLCTR3: Glucosyltransferase III (LPS core synthesis) | Glucosyl-galactosyl-glucosyl-inner core oligosaccharide lipid A + UDPglucose -> Glucosyl-glucosyl-galactosyl-glucosyl-inner core oligosaccharide lipid A + H+ + UDP | cytosol | - | - | -
HEPT4: Heptosyltransferase IV (LPS core synthesis) | ADP-L-glycero-D-manno-heptose + Glucosyl-glucosyl-galactosyl-glucosyl-inner core oligosaccharide lipid A -> ADP + Core oligosaccharide lipid A + H+ | cytosol | 2.4.1.56 | - | -
COLIPAabcpp: Core oligosaccharide lipid A transport via ABC system (periplasm) | ATP [cytosol] + Core oligosaccharide lipid A [cytosol] + H2O [cytosol] -> ADP [cytosol] + H+ [cytosol] + Phosphate [cytosol] + Core oligosaccharide lipid A [periplasm] | several | - | WP_075999278.1 or WP_076000171.1 | -
COLIPAabctex: Core oligosaccharide lipid A transport via ABC system (periplasm to extracellular) | ATP [cytosol] + H2O [cytosol] + Core oligosaccharide lipid A [periplasm] -> ADP [cytosol] + H+ [cytosol] + Phosphate [cytosol] + Core oligosaccharide lipid A [extracellular space] | several | - | - | -
O16A4Lpp: O16 anitgen (x4) ligase (periplasm) | Core oligosaccharide lipid A + (O16 antigen)x4 undecaprenyl diphosphate -> H+ + (O16 antigen)x4 core oligosaccharide lipid A + Undecaprenyl diphosphate | periplasm | - | - | -
O16A4COLIPAabctex: O16 antigen (x4) core oligosaccharide lipid A transport via ABC system (periplasm to extracellular) | ATP [cytosol] + H2O [cytosol] + (O16 antigen)x4 core oligosaccharide lipid A [periplasm] -> ADP [cytosol] + H+ [cytosol] + Phosphate [cytosol] + (O16 antigen)x4 core oligosaccharide lipid A [extracellular space] | several | - | - | -
O16AT: Rhamanosyl-N-acetylglucosamyl-undecaprenyl diphosphate O-acetyltransferase (LPS O16 antigen biosynthesis) | Acetyl-CoA + Rhamanosyl-N-acetylglucosamyl-undecaprenyl diphosphate -> O-acetyl-rhamanosyl-N-acetylglucosamyl-undecaprenyl diphosphate + CoA | cytosol | - | - | -
O16GLCT1: Glucosyltransferase I (LPS O16 antigen biosynthesis) | O-acetyl-rhamanosyl-N-acetylglucosamyl-undecaprenyl diphosphate + UDPglucose -> Glucosyl-O-acetyl-rhamanosyl-N-acetylglucosamyl-undecaprenyl diphosphate + H+ + UDP | cytosol | - | - | -
O16GALFT: Galactofuranosyltransferase (LPS O16 antigen biosynthesis) | Glucosyl-O-acetyl-rhamanosyl-N-acetylglucosamyl-undecaprenyl diphosphate + UDP-D-galacto-1,4-furanose -> Galactofuranosyl-glucosyl-O-acetyl-rhamanosyl-N-acetylglucosamyl-undecaprenyl diphosphate + H+ + UDP | cytosol | - | - | -
O16GLCT2: Glucosyltransferase II (LPS O16 antigen biosynthesis) | Galactofuranosyl-glucosyl-O-acetyl-rhamanosyl-N-acetylglucosamyl-undecaprenyl diphosphate + UDPglucose -> H+ + O16 antigen undecaprenyl diphosphate + UDP | cytosol | - | - | -
O16AUNDtpp: O16 antigen (flippase, cytoplasm to periplasm) | O16 antigen undecaprenyl diphosphate [cytosol] -> O16 antigen undecaprenyl diphosphate [periplasm] | several | - | - | -
O16AP1pp: O16 antigen polymerase (periplasm) | 2 O16 antigen undecaprenyl diphosphate -> H+ + (O16 antigen)x2 undecaprenyl diphosphate + Undecaprenyl diphosphate | periplasm | - | - | -
O16AP2pp: O16 antigen polymerase (periplasm) | (O16 antigen)x2 undecaprenyl diphosphate + O16 antigen undecaprenyl diphosphate -> H+ + (O16 antigen)x3 undecaprenyl diphosphate + Undecaprenyl diphosphate | periplasm | - | - | -
O16AP3pp: O16 antigen polymerase (periplasm) | (O16 antigen)x3 undecaprenyl diphosphate + O16 antigen undecaprenyl diphosphate -> H+ + (O16 antigen)x4 undecaprenyl diphosphate + Undecaprenyl diphosphate | periplasm | - | - | -
S7PI: Sedoheptulose 7-phosphate isomerase | Sedoheptulose 7-phosphate -> D-Glycero-D-manno-heptose 7-phosphate | cytosol | 5.3.1.28 | WP_084179623.1 | -
GMHEPK: D-glycero-D-manno-heptose 7-phosphate kinase | ATP + D-Glycero-D-manno-heptose 7-phosphate -> ADP + D-Glycero-D-manno-heptose 1,7-bisphosphate + H+ | cytosol | - | WP_075999673.1 or WP_076000068.1 | -
GMHEPPA: D-glycero-D-manno-heptose 1,7-bisphosphate phosphatase | D-Glycero-D-manno-heptose 1,7-bisphosphate + H2O -> D-Glycero-D-manno-heptose 1-phosphate + Phosphate | cytosol | - | - | -
GMHEPAT: D-glycero-D-manno-hepose 1-phosphate adenyltransferase | ATP + D-Glycero-D-manno-heptose 1-phosphate + H+ -> ADP-D-glycero-D-manno-heptose + Diphosphate | cytosol | 2.7.7.70 | WP_075999673.1 or WP_076000068.1 | -
AGMHE: ADP-D-glycero-D-manno-heptose epimerase | ADP-D-glycero-D-manno-heptose -> ADP-L-glycero-D-manno-heptose | cytosol | 5.1.3.20 | WP_076000542.1 | -
UDCPPtppi: Undecaprenyl phosphate transport (cytoplasm to periplasm) | Undecaprenyl phosphate [periplasm] -> Undecaprenyl phosphate [cytosol] | several | - | - | -